Lipoprotein biosynthesis (signal peptide cleavage) in Halanaerobium kushneri

Class: Protein modification. Proteins placed by automatic annotation (unreviewed entries).

Other members. Genes: lspA (SAMN05421834_11138, A0A1N6XAN5)
